Organism: Oryza sativa Japonica Group
Source: MapMan bin assignment (MapMan store resource 541)

Genes assigned to this bin (1):
- LOC4330453 (lipid phosphate phosphatase epsilon 2, chloroplastic)

MapMan bin: Lipid metabolism > glycerolipid metabolism > diacylglycerol biosynthesis > phosphatidate phosphatase (LPP-epsilon)
Identifier: 5.2.2.4
Parent bin: Lipid metabolism > glycerolipid metabolism > diacylglycerol biosynthesis
